Organism: Hippea maritima DSM 10411. Proteins placed by automatic annotation (unreviewed entries).

Other members. Genes: acpP (Hipma_1211, F2LWY9)

Pathway: KDO(2)-lipid A biosynthesis (glycolipid biosynthesis) in Hippea maritima DSM 10411.
